# Cell cycle organisation > mitosis and meiosis > meiotic recombination > meiotic crossover > class II interference-insensitive crossover pathway > MUS81-dependent pathway > MUS81-EME1 Holliday junction cleavage heterodimer

Organism: Schrenkiella parvula
Source: MapMan bin assignment (PLAZA 5.0)

Cell cycle organisation > mitosis and meiosis > meiotic recombination > meiotic crossover > class II interference-insensitive crossover pathway > MUS81-dependent pathway > MUS81-EME1 Holliday junction cleavage heterodimer > component MUS81 (2):
- Sp5g22360
- Sp6g04870

Cell cycle organisation > mitosis and meiosis > meiotic recombination > meiotic crossover > class II interference-insensitive crossover pathway > MUS81-dependent pathway > MUS81-EME1 Holliday junction cleavage heterodimer > component EME1 (2):
Sp4g00940 Sp4g01220

Identifier: 13.3.5.5.2.1.1
Parent bin: Cell cycle organisation > mitosis and meiosis > meiotic recombination > meiotic crossover > class II interference-insensitive crossover pathway > MUS81-dependent pathway
Child terms with annotated genes: Cell cycle organisation > mitosis and meiosis > meiotic recombination > meiotic crossover > class II interference-insensitive crossover pathway > MUS81-dependent pathway > MUS81-EME1 Holliday junction cleavage heterodimer > component MUS81 (2); Cell cycle organisation > mitosis and meiosis > meiotic recombination > meiotic crossover > class II interference-insensitive crossover pathway > MUS81-dependent pathway > MUS81-EME1 Holliday junction cleavage heterodimer > component EME1 (2)
